One subsystem of YL32 (AGStecher/OMM12-Resource), a genome-scale metabolic model of Enterocloster clostridioformis: 10 reactions and 9 genes.

1. L-Glutamate:NAD+ oxidoreductase (deaminating), EC 1.4.1.3
   H2O + NAD + L-Glutamate <-> H+ + NADH + 2-Oxoglutarate + NH3  (cytosol)
   Genes: QQR03425_1 or QQR03827_1 or QQR03837_1

2. 4-Hydroxybutanoate:NAD+ oxidoreductase, EC 1.1.1.61
   NAD + 4-Hydroxybutanoate <-> H+ + NADH + 4-Oxobutanoate  (cytosol)
   Genes: QQR01433_1

3. 4-hydroxybutanoyl-CoA hydro-lyase, EC 4.2.1.120
   4-Hydroxybutyryl-CoA -> H2O + 3-Butenoyl-CoA  (cytosol)
   Genes: QQR01432_1

4. 4-hydroxybutanoyl-CoA dehydratase, EC 4.2.1.120
   4-Hydroxybutyryl-CoA -> H2O + Crotonyl-CoA  (cytosol)
   Genes: QQR01432_1

5. Butyryl-CoA dehydrogenase (Etf complex), EC 1.3.1.109
   2 NADH + Crotonyl-CoA + 2 Oxidizedferredoxin -> 2 NAD + Butyryl-CoA + 2 Reducedferredoxin  (cytosol)
   Genes: QQQ99478_1 and (QQQ99479_1 or QQR01415_1)

6. Butanoyl-CoA:acetate CoA-transferase, EC 2.8.3.1, 2.8.3.8
   Acetate + Butyryl-CoA <-> Acetyl-CoA + Butyrate  (cytosol)
   Genes: QQQ98113_1

7. Acetoacetyl-CoA:acetate CoA-transferase, EC 2.8.3.1, 2.8.3.8
   Acetate + Acetoacetyl-CoA <-> Acetyl-CoA + Acetoacetate  (cytosol)
   Genes: QQQ98113_1

8. 3-hydroxy-5-oxohexanoyl-CoA:acetate CoA-transferase, EC 2.8.3.1, 2.8.3.8
   H+ + Acetyl-CoA + 3-Hydroxy-5-oxohexanoate <-> Acetate + 3-Hydroxy-5-oxohexanoyl-CoA  (cytosol)
   Genes: QQQ98113_1

9. Acyl-CoA:acetate CoA-transferase, EC 2.8.3.1, 2.8.3.8
   Acetate + Acyl-CoA -> H+ + Acetyl-CoA + Alkanate  (cytosol)
   Genes: QQQ98113_1

10. Acetyl-CoA:hexanoate-CoA transferase, EC 2.8.3.1, 2.8.3.8
   Acetyl-CoA + Hexanoate <-> Acetate + Hexanoyl-CoA  (cytosol)
   Genes: QQQ98113_1

Subsystem: 4-aminobutanoate degradation V